Sulfur metabolism in Lunatimonas lonarensis AK24
Subsystem of EMBL GEMs Lunatimonas lonarensis AK24, a genome-scale metabolic model of Lunatimonas lonarensis AK24. It holds 4 reactions and 5 genes.
The model file names no subsystems; reactions are grouped by the subsystem or pathway that their identifiers have in BiGG, VMH, KEGG or MetaCyc, so a group may be only a fragment of its pathway.

- Aminoacetaldehyde + H2O + NAD+ → Glycine + 2 H+ + NADH in the cytosol. Aminoacetaldehyde oxidation, encoded by WP_010855249.1.
- Adenosine 5'-phosphosulfate + Reduced thioredoxin → AMP + 2 H+ + Sulfite + Oxidized thioredoxin in the cytosol. Adenosine 5'-phosphosulfate reductase; (EC 1.8.4.10), encoded by WP_010852860.1 or WP_010855039.1.
- 5 H+ + 3 NADPH + Sulfite → 3 H2O + Hydrogen sulfide + 3 NADP+ in the cytosol. Sulfite reductase (NADPH2) (EC 1.8.1.2), encoded by WP_010852793.1 and WP_010852861.1.
- 2 Reduced glutathione + Thiosulfate ⇌ Oxidized glutathione + Hydrogen sulfide + Sulfite in the cytosol. Thiosulfate Reductase (EC 2.8.1.3), no gene assigned.